# RNA degradation - Candidatus Riesia pediculicola
KEGG pathway rip03018
Organism: Candidatus Riesia pediculicola (Prokaryotes > Bacteria > Enterobacteria > Riesia)
Genes are placed on KEGG's reference pathway by orthology. The organism may not use every step.
Only part of this genome's gene assignments is listed here.
Class: Genetic Information Processing > Folding, sorting and degradation

Genes
* pfkA (RIEPE_0034): 6-phosphofructokinase [K00850; EC 2.7.1.11]
* RIEPE_0264: polyribonucleotide nucleotidyltransferase [K00962; EC 2.7.7.8]
* eno (RIEPE_0213): phosphopyruvate hydratase [K01689; EC 4.2.1.11]
* rho (RIEPE_0241): transcription termination factor Rho [K03628]
* dnaK (RIEPE_0548): molecular chaperone DnaK [K04043]
* groL (RIEPE_0315): chaperonin GroL [K04077; EC 5.6.1.7]
* RIEPE_0391: ribonuclease E [K08300; EC 3.1.26.12]
